# Peroxisome - Olivibacter sp. LS-1
KEGG pathway oli04146
Organism: Olivibacter sp. LS-1 (Prokaryotes > Bacteria > Bacteroidota > Olivibacter)
The steps and any description are KEGG's general ones. This genome's genes are matched to them by orthology.
Class: Cellular Processes > Transport and catabolism

Genes:
FKG96_14335: long-chain fatty acid--CoA ligase [K01897; EC 6.2.1.3]
FKG96_24075: long-chain fatty acid--CoA ligase [K01897; EC 6.2.1.3]
FKG96_13540: NADP-dependent isocitrate dehydrogenase [K00031; EC 1.1.1.42]
FKG96_25415: NADP-dependent isocitrate dehydrogenase [K00031; EC 1.1.1.42]
FKG96_12640: hydroxymethylglutaryl-CoA lyase [K01640; EC 4.1.3.4]
FKG96_04610: catalase [K03781; EC 1.11.1.6]
FKG96_22065: catalase [K03781; EC 1.11.1.6]
FKG96_22955: catalase [K03781; EC 1.11.1.6]
FKG96_02280: superoxide dismutase [K04564; EC 1.15.1.1]
FKG96_17935: hypothetical protein [K04564; EC 1.15.1.1]
FKG96_18960: superoxide dismutase [K04564; EC 1.15.1.1]
